EMBL GEMs Thalassobius mediterraneus CECT 5383: Central Metabolism
Organism: Thalassobius mediterraneus CECT 5383
4 reactions and 5 genes.
The model file names no subsystems; reactions are grouped by the subsystem or pathway that their identifiers have in BiGG, VMH, KEGG or MetaCyc, so a group may be only a fragment of its pathway.

1. Glycerol-3-phosphate dehydrogenase (FAD) (G3PD), EC 1.1.99.5
   Flavin adenine dinucleotide oxidized + Glycerol 3-phosphate → Dihydroxyacetone phosphate + Flavin adenine dinucleotide reduced  (cytosol)
   Genes: WP_058319954.1

2. Inositol 2-dehydrogenase (INS2D), EC 1.1.1.18
   Myo-Inositol + Nicotinamide adenine dinucleotide → H+ + Nicotinamide adenine dinucleotide - reduced + 2-Inosose  (cytosol)
   Genes: WP_058318492.1

3. 3-oxoacid CoA-transferase (Succinyl-CoA: acetoacetate) (OCOAT1), EC 2.8.3.5
   Acetoacetate + Succinyl-CoA → Acetoacetyl-CoA + Succinate  (cytosol)
   Genes: WP_058318088.1 or WP_058318089.1 or (WP_058318088.1 and WP_058318089.1)

4. Pyruvate,phosphate dikinase. (PPDK), EC 2.7.9.1
   ATP + Phosphate + Pyruvate → AMP + H+ + Phosphoenolpyruvate + Diphosphate  (cytosol)
   Genes: WP_058318006.1

Genes: WP_058319954.1, WP_058318492.1, WP_058318088.1, WP_058318089.1, WP_058318006.1